A KEGG organism pathway
Organism: Heterobasidion irregulare (Eukaryotes > Fungi > Basidiomycetes > Agaricomycetes)
Derived from the reference map by orthology, which does not show that the pathway is active here.

## Reactions
- L-Aspartate => 4-Phospho-L-aspartate. ATP + L-Aspartate <=> ADP + 4-Phospho-L-aspartate (R00480, EC 2.7.2.4). Catalysed by aspartate kinase: HETIRDRAFT_481226.
- Sulfate => Adenylyl sulfate. ATP + Sulfate <=> Diphosphate + Adenylyl sulfate (R00529, EC 2.7.7.4). Catalysed by sulfate adenylyltransferase: HETIRDRAFT_154851.

## Other genes on the map
- HETIRDRAFT_155091: aspartate-semialdehyde dehydrogenase [K00133; EC 1.2.1.11]

## Compounds on the reference map, across all species
S-Adenosyl-L-methionine; Pyruvate; L-Aspartate; Sulfate; L-Arginine; L-Serine; L-Tyrosine; L-Threonine; Adenylyl sulfate; L-Aspartate 4-semialdehyde; Isonocardicin A; 3-(4-Hydroxyphenyl)pyruvate; Nocardicin E; Nocardicin A; 4-Phospho-L-aspartate; (S)-4-Hydroxymandelate; 4-Hydroxyphenylglyoxylate; 2,3,4,5-Tetrahydrodipicolinate; N-Acetyl-L-2-amino-6-oxopimelate; L-4-Hydroxyphenylglycine; SQ 26180; Nocardicin C; Isonocardicin C; Nocardicin G; (2S,4S)-4-Hydroxy-2,3,4,5-tetrahydrodipicolinate; C20911; C20912; C20913; C20914; C20915; C20916; Tabtoxin; Tabtoxinine-beta-lactam; Isotabtoxin; Tabtoxinine-delta-lactam; N1-Acetyl-tabtoxinine-beta-lactam; Sulfazecin; MM 42842; 3alpha-Hydroxy-3-aminoacylmonobactamic acid

Name of this pathway: Monobactam biosynthesis - Heterobasidion irregulare
KEGG pathway hir00261
Class: Metabolism > Biosynthesis of other secondary metabolites

Monobactams are beta-lactam antibiotics containing a monocyclic beta-lactam nucleus, which is structurally different from penicillin and cephalosporin core structures with another fused ring. This diagram shows biosynthesis of nocardicin A, a naturally occurring monobactam, via the pentapeptide formed by condensation of L-4-hydroxyphenylglycine (L-pHPG), L-arginine and L-serine. Other naturally occurring monobactams are also shown but the biosynthetic pathway is not yet fully characterized. Sulfazecin and other 3-aminomonobactamic acid derivatives are derived from serine or threonine, and tabtoxinine-beta-lactam is a phytotoxin. Aztreonam, a synthetic monobactam originally isolated as SQ 26,180 from Chromobacterium violaceum, is the first clinically used monobactam.

## Related pathways
- Alanine, aspartate and glutamate metabolism; Glycine, serine and threonine metabolism; Lysine biosynthesis; Phenylalanine, tyrosine and tryptophan biosynthesis
